EMBL GEMs Acetobacter indonesiensis 5H 1: Vitamins and Cofactor Biosynthesis
Organism: Acetobacter indonesiensis 5H 1
6 reactions and 4 genes.
The model file names no subsystems; reactions are grouped by the subsystem or pathway that their identifiers have in BiGG, VMH, KEGG or MetaCyc, so a group may be only a fragment of its pathway.

- 4-Amino-5-hydroxymethyl-2-methylpyrimidine + CTP => 4-Amino-2-methyl-5-phosphomethylpyrimidine + CDP + H+ in the cytosol. Hydroxymethylpyrimidine kinase (CTP), encoded by thiD.
- 4-Amino-5-hydroxymethyl-2-methylpyrimidine + UTP => 4-Amino-2-methyl-5-phosphomethylpyrimidine + H+ + UDP in the cytosol. Hydroxymethylpyrimidine kinase (UTP), encoded by thiD.
- 4-Amino-5-hydroxymethyl-2-methylpyrimidine + GTP => 4-Amino-2-methyl-5-phosphomethylpyrimidine + GDP + H+ in the cytosol. Hydroxymethylpyrimidine kinase (GTP), encoded by thiD.
- D-4'-Phosphopantothenate + CTP + L-Cysteine => N-((R)-4-Phosphopantothenoyl)-L-cysteine + CDP + H+ + Phosphate in the cytosol. Phosphopantothenate-cysteine ligase (EC 6.3.2.5), encoded by coaBC.
- 2 S-Adenosyl-L-methionine + Coproporphyrinogen III + 2 NADPH + 2 Ferredoxin (oxidized form 4:2) => 2 CO2 + 2 5'-Deoxyadenosine + 2 H+ + 2 L-Methionine + 2 NADP+ + Protoporphyrinogen IX + 2 Ferredoxin (reduced form 4:2) in the cytosol. Oxygen Independent coproporphyrinogen-III oxidase, encoded by hemW.
- 2-C-methyl-D-erythritol 2,4-cyclodiphosphate + H+ + Ferredoxin (reduced form 4:2) => 1-hydroxy-2-methyl-2-(E)-butenyl 4-diphosphate + H2O + Ferredoxin (oxidized form 4:2) in the cytosol. 2C-methyl-D-erythritol 2,4 cyclodiphosphate dehydratase, encoded by ispG.

Genes: hemW, thiD, ispG, coaBC